Purine metabolism in Gramella portivictoriae DSM 23547
Subsystem of EMBL GEMs Gramella portivictoriae DSM 23547, a genome-scale metabolic model of Gramella portivictoriae DSM 23547. It holds 3 reactions and 2 genes.
The model file names no subsystems; reactions are grouped by the subsystem or pathway that their identifiers have in BiGG, VMH, KEGG or MetaCyc, so a group may be only a fragment of its pathway.

- Allantoin [extracellular space] + H+ [extracellular space] <=> Allantoin [cytosol] + H+ [cytosol]. Allantoin transport in via proton symport, no gene assigned.
- ATP + Deoxyadenosine => ADP + DAMP + H+ in the cytosol. Deoxyadenosine kinase (EC 2.7.1.76), encoded by WP_026914276.1.
- ATP + Deoxyguanosine => ADP + DGMP + H+ in the cytosol. Deoxyguanosine kinase (EC 2.7.1.113, 2.7.1.145, 2.7.1.74), encoded by WP_026914206.1.